One subsystem of 2339233.3 (emmamglass/ProbioticsAndWomensHealth), a genome-scale metabolic model of Enterobacter chuandaensis: 10 reactions and 37 genes.
The model file names no subsystems; reactions are grouped by the subsystem or pathway that their identifiers have in BiGG, VMH, KEGG or MetaCyc, so a group may be only a fragment of its pathway.
Identifiers like fpla:A4U99_03100 are KEGG genes, often of other species, which seem to stand in for this genome's matching genes.

1. ATP:selenate adenylyltransferase, EC 2.7.7.4
   Selenate + ATP <-> PPi + Adenylylselenate  (cytosol)
   Genes: fpla:A4U99_03100 or ksc:CD178_02331 or nio:NITINOP_1277 or sno:Snov_3279 or ecle:ECNIH2_18185 or rpe:RPE_1761 or mno:Mnod_1799 or mtea:DK419_27425 or rop:ROP_09870 or ecln:ECNIH4_04945 or actp:B6G06_02445 or alus:STSP2_00020

2. Hydrogen selenide:NADP+ oxidoreductase, EC 1.8.1.-, 1.8.1.9
   Selenite + 3 NADPH + 4 H+ <-> Selenide + 3 H2O + 3 NADP  (cytosol)
   Genes: sali:L593_11230 or mva:Mvan_1832 or elm:ELI_0642 or chy:CHY_0560 or nmg:Nmag_0784 or mche:BB28_13670 or tac:Ta0984 or git:C6V83_10585 or eclz:LI64_07730 or hdl:HALDL1_09755

3. Selenide,Water Dikinase, EC 2.7.9.3
   H2O + ATP + Selenide <-> Phosphate + AMP + H+ + Selenophosphate  (cytosol)
   Genes: spiu:SPICUR_01395 or ebg:FAI37_20395

4. Selenocysteine synthase, EC 2.9.1.1
   Selenophosphate + L-Seryl-tRNA(Sec) <-> L-Selenocysteinyl-tRNA(Sec) + Phosphate + 2 H+  (cytosol)
   Genes: ebg:FAI37_05900 or eau:DI57_16155

5. methaneselenol:NADP+ oxidoreductase, EC 1.8.1.9
   Methylselenic acid + 2 NADPH + 3 H+ <-> Methaneselenol + 2 H2O + 2 NADP  (cytosol)
   Genes: sali:L593_11230 or mva:Mvan_1832 or elm:ELI_0642 or chy:CHY_0560 or nmg:Nmag_0784 or mche:BB28_13670 or tac:Ta0984 or git:C6V83_10585 or eclz:LI64_07730 or hdl:HALDL1_09755

6. Se-methyl-L-selenocysteine methaneselenol-lyase (deaminating; pyruvate-forming), EC 4.4.1.16
   Se-Methylselenocysteine + H2O <-> NH3 + Pyruvate + Methaneselenol  (cytosol)
   Genes: ern:BFV67_08915

7. Selenocystathionine L-homocysteine-lyase (deaminating), EC 4.4.1.8
   Selenocystathionine + H2O <-> NH3 + Pyruvate + Selenohomocysteine  (cytosol)
   Genes: enx:NI40_009790 or ebg:FAI37_10290 or raq:Rahaq2_1972 or tta:Theth_1508

8. 5-methyltetrahydropteroyltri-L-glutamate:L-selenohomocysteine Se-methyltransferase, EC 2.1.1.13, 2.1.1.14
   Selenohomocysteine + 5-Methyltetrahydropteroyltri-L-glutamate <-> Selenomethionine + Tetrahydropteroyltri-L-glutamate  (cytosol)
   Genes: eau:DI57_08245 or ebg:FAI37_07765 or daa:AKL17_2636 or ekb:BFV64_01095 or ebg:FAI37_18370

9. Selenomethionine methanethiol-lyase (deaminating), EC 4.4.1.1, 4.4.1.11
   Selenomethionine + H2O <-> Methaneselenol + NH3 + 2-Oxobutyrate  (cytosol)
   Genes: ern:BFV67_08915

10. O-phosphorylhomoserine phosphate-lyase (adding selenocysteine), EC 2.5.1.48
   Selenocysteine + O-Phosphorylhomoserine <-> Phosphate + Selenocystathionine  (cytosol)
   Genes: ecln:ECNIH4_22190

Subsystem: Selenocompound metabolism